Clusters of the STRING functional association network
Organism: Coffea canephora

MCM OB domain, and CDC6 association with the ORC:origin complex: A0A068TN78, A0A068TWJ4, A0A068TWX0, A0A068U5J0, A0A068UMG4, A0A068UNK9, A0A068V150, A0A068V8A5, MCM7-2, A0A068VEA6, A0A068VGF7, A0A068VIW0
CDC6 association with the ORC:origin complex: A0A068TWJ4, A0A068UMG4, A0A068UNK9, A0A068VEA6, A0A068VGF7
MCM OB domain: A0A068TN78, A0A068U5J0, A0A068V150, A0A068V8A5, MCM7-2, A0A068VIW0
Mini-chromosome maintenance, conserved site, and DNA replication preinitiation complex assembly: A0A068TNH9, A0A068TNS0, MCM7, A0A068U8F9, A0A068U916
MCM, AAA-lid domain, and Double-strand break repair via break-induced replication: A0A068U773, A0A068UGH6, A0A068UIP8, A0A068V5L2, A0A068VL26
DNA replication initiation: A0A068TTG1, A0A068U1V9, A0A068UGY2, A0A068UH30, A0A068UV29, A0A068UXQ0, A0A068UYP0
GINS complex, and Replication fork arrest: A0A068TQD1, A0A068TR74, A0A068TUX4, A0A068UBU6, A0A068UK44, A0A068V242, A0A068VBM5, A0A068VBU0
Mixed, incl. DNA replication factor A complex, and Linker histone H1/H5: A0A068TS99, A0A068TVX8, A0A068TW47, A0A068U061, A0A068U3E0, A0A068U469, A0A068U5H1, A0A068U5U1, A0A068UEG8, A0A068UJ46, A0A068UQP7, A0A068UVE1, A0A068V2B3, A0A068V4C9, A0A068V5N0, A0A068V8K2, A0A068V8W6, A0A068VHF0
DNA replication factor A complex, and Mismatch repair: A0A068TVX8, A0A068TW47, A0A068U3E0, A0A068U469, A0A068UEG8, A0A068UQP7, A0A068UVE1, A0A068V2B3, A0A068V4C9, A0A068V5N0, A0A068VHF0
Replication factor-A protein 1, N-terminal, and Replication factor A protein 2: A0A068U3E0, A0A068U469, A0A068UQP7, A0A068V2B3, A0A068V4C9, A0A068VHF0
Linker histone H1/H5, and DNA replication factor A complex: A0A068TS99, A0A068U061, A0A068U5H1, A0A068U5U1, A0A068UJ46, A0A068V8K2, A0A068V8W6
Fanconi Anemia Pathway, and Nuclear transport factor 2: A0A068TRI5, A0A068TTW7, A0A068TTY2, A0A068TZH1, A0A068U287, A0A068U427, A0A068U539, A0A068U6C4, A0A068U6D0, A0A068U7A7, A0A068UB67, A0A068UBD4, A0A068UE66, A0A068UEN3, A0A068UJC7, A0A068UJE6, A0A068UZS7, A0A068V044, A0A068V0E6, A0A068V130, A0A068V297, A0A068V428, A0A068V438, A0A068V703, A0A068V8B1, A0A068VEA2, A0A068VKE0
Fanconi Anemia Pathway, and ERCC4 domain: A0A068TRI5, A0A068TTW7, A0A068TTY2, A0A068TZH1, A0A068U287, A0A068U539, A0A068U6C4, A0A068U6D0, A0A068U7A7, A0A068UBD4, A0A068UE66, A0A068UEN3, A0A068UJC7, A0A068UZS7, A0A068V044, A0A068V130, A0A068V297, A0A068V428, A0A068V438, A0A068V703, A0A068V8B1, A0A068VEA2
Fanconi Anemia Pathway, and ERCC4 domain: A0A068TRI5, A0A068TZH1, A0A068U287, A0A068U539, A0A068U6D0, A0A068U7A7, A0A068UBD4, A0A068UE66, A0A068UEN3, A0A068UJC7, A0A068UZS7, A0A068V044, A0A068V297, A0A068V428, A0A068V438, A0A068V703, A0A068VEA2
Mixed, incl. DNA polymerase binding, and Restriction endonuclease type II-like: A0A068TRI5, A0A068U287, A0A068U539, A0A068U6D0, A0A068UE66, A0A068UEN3, A0A068UJC7, A0A068UZS7, A0A068V428, A0A068V438, A0A068V703, A0A068VEA2
Restriction endonuclease type II-like, and DNA polymerase binding: A0A068U287, A0A068U6D0, A0A068UE66, A0A068UJC7, A0A068V428, A0A068V703, A0A068VEA2
Base excision repair, and Nonhomologous End-Joining (NHEJ): A0A068TPF6, A0A068TRU2, A0A068TU13, A0A068TUM8, A0A068TV31, A0A068TVC3, A0A068TVG3, A0A068U0P3, A0A068U2M5, A0A068U620, A0A068U818, A0A068U881, A0A068UAV2, A0A068UB91, A0A068UCC4, A0A068UCL1, A0A068UD18, A0A068UEE9, A0A068UEL6, A0A068UFP5, A0A068UM84, A0A068UN18, A0A068UPE5, A0A068UQW9, A0A068URY9, A0A068UU44, A0A068UVH7, A0A068UZP4, A0A068V0Z6, A0A068V2P6, A0A068V3Z5, A0A068V4R6, A0A068V5K0, A0A068V8L3, A0A068VCH8, A0A068VD06, A0A068VD27, A0A068VDL4, A0A068VDM1, A0A068VE38, A0A068VER6, A0A068VFM2, A0A068VGY2, NTH1, A0A068VJU9
Double-strand break repair via nonhomologous end joining, and POLB-Dependent Long Patch Base Excision Repair: A0A068TRU2, A0A068TV31, A0A068TVC3, A0A068TVG3, A0A068U2M5, A0A068U818, A0A068U881, A0A068UCL1, A0A068UD18, A0A068UEE9, A0A068UEL6, A0A068UFP5, A0A068UM84, A0A068UU44, A0A068UVH7, A0A068V4R6, A0A068V5K0, A0A068V8L3, A0A068VDM1, A0A068VE38, A0A068VER6, A0A068VFM2, A0A068VJU9
Double-strand break repair via nonhomologous end joining, and APEX1-Independent Resolution of AP Sites via the Single Nucleotide Replacement Pathway: A0A068TRU2, A0A068TV31, A0A068TVC3, A0A068TVG3, A0A068U2M5, A0A068U881, A0A068UCL1, A0A068UD18, A0A068UFP5, A0A068UVH7, A0A068V5K0, A0A068VDM1, A0A068VFM2
APEX1-Independent Resolution of AP Sites via the Single Nucleotide Replacement Pathway, and DNA polymerase family X: A0A068TRU2, A0A068TVC3, A0A068TVG3, A0A068UCL1, A0A068UD18
Ku70:Ku80 complex, and DNA ligase activity: A0A068U2M5, A0A068U881, A0A068UVH7, A0A068VDM1, A0A068VFM2
POLB-Dependent Long Patch Base Excision Repair: A0A068U818, A0A068UEE9, A0A068UEL6, A0A068V8L3, A0A068VE38, A0A068VER6, A0A068VJU9
Mixed, incl. DNA-(apurinic or apyrimidinic site) endonuclease activity, and Flap endonuclease: A0A068TPF6, A0A068U0P3, A0A068U620, A0A068UAV2, A0A068UCC4, A0A068UN18, A0A068UPE5, A0A068UQW9, A0A068URY9, A0A068V0Z6, A0A068V2P6, A0A068V3Z5, A0A068VCH8, A0A068VD06, A0A068VD27, A0A068VDL4, A0A068VGY2, NTH1
DNA-(apurinic or apyrimidinic site) endonuclease activity, and Displacement of DNA glycosylase by APEX1: A0A068U0P3, A0A068U620, A0A068UAV2, A0A068UCC4, A0A068UPE5, A0A068UQW9, A0A068V0Z6, A0A068V2P6, A0A068V3Z5, A0A068VDL4, NTH1
AP endonuclease 1, and Iron-sulpphur binding domain in DNA-(apurinic or apyrimidinic site) lyase (subfamily of ENDO3): A0A068U0P3, A0A068U620, A0A068UAV2, A0A068V0Z6, A0A068V2P6, NTH1
Mixed, incl. Flap endonuclease, and DNA polymerase A: A0A068TPF6, A0A068UN18, A0A068URY9, A0A068VCH8, A0A068VD06, A0A068VD27
NAF/FISL domain, and Calcium-binding protein KIC/PBP1/KRP1: A0A068TSC1, A0A068U8W3, A0A068UD42, A0A068UJK9, A0A068UZ78, A0A068V6Z3
Mitotic Telophase/Cytokinesis, and Smc5-Smc6 complex: A0A068TUD5, A0A068TX44, A0A068TY23, A0A068TZB1, A0A068U096, A0A068U3V0, A0A068U5K3, A0A068U643, A0A068U763, A0A068U889, A0A068U8T3, A0A068U958, A0A068UA43, A0A068UCF0, A0A068UGQ7, A0A068UJE9, A0A068UK82, A0A068UKT0, A0A068UML4, A0A068UNX3, A0A068UPV1, A0A068UPZ1, A0A068URK3, A0A068URN7, A0A068UVS0, A0A068UWH4, A0A068UX21, A0A068V055, A0A068V4B4, A0A068V4N6, A0A068V7P9, A0A068V808, A0A068VA03, A0A068VA78, A0A068VAB1, A0A068VAJ9, A0A068VAR5, A0A068VD41, A0A068VGH7, A0A068VJQ5
Mitotic Telophase/Cytokinesis: A0A068TX44, A0A068U096, A0A068U3V0, A0A068U5K3, A0A068U643, A0A068U763, A0A068U889, A0A068U8T3, A0A068U958, A0A068UGQ7, A0A068UJE9, A0A068UKT0, A0A068UPZ1, A0A068URK3, A0A068V055, A0A068V4B4, A0A068V4N6, A0A068V7P9, A0A068VA78, A0A068VAJ9, A0A068VD41, A0A068VGH7
Establishment of Sister Chromatid Cohesion: A0A068TX44, A0A068U096, A0A068U3V0, A0A068U5K3, A0A068U643, A0A068U889, A0A068U958, A0A068UGQ7, A0A068UJE9, A0A068UKT0, A0A068UPZ1, A0A068URK3, A0A068V055, A0A068V4B4, A0A068V4N6, A0A068V7P9, A0A068VA78
Cohesin complex, and Establishment of sister chromatid cohesion: A0A068TX44, A0A068U3V0, A0A068U5K3, A0A068U643, A0A068U889, A0A068U958, A0A068UJE9, A0A068V4B4, A0A068V4N6, A0A068V7P9, A0A068VA78
RecF/RecN/SMC, N-terminal: A0A068U3V0, A0A068U5K3, A0A068U643, A0A068V4B4, A0A068V4N6
Smc5-Smc6 complex, and Negative regulation of transcription by RNA polymerase II: A0A068TY23, A0A068TZB1, A0A068UA43, A0A068UCF0, A0A068UML4, A0A068UNX3, A0A068UPV1, A0A068URN7, A0A068UX21, A0A068V808, A0A068VAB1, A0A068VAR5, A0A068VJQ5
Smc5-Smc6 complex: A0A068UA43, A0A068UCF0, A0A068UML4, A0A068UNX3, A0A068V808, A0A068VAB1, A0A068VAR5, A0A068VJQ5
Protein sumoylation, and Ulp1 protease family, C-terminal catalytic domain: A0A068TM09, A0A068TU36, A0A068TVB5, A0A068U2Y0, A0A068U8F0, A0A068UG30, A0A068UKF0, A0A068UMB9, A0A068UMD1, A0A068UME2, A0A068UN63, A0A068UNN9, A0A068UUI0, A0A068UZF8, A0A068VA11, A0A068VE72, A0A068VER4, A0A068VEV2, A0A068VFQ7, A0A068VG54, A0A068VKE5, A0A068VMC8
Protein sumoylation, and Protein desumoylation: A0A068TM09, A0A068TU36, A0A068U2Y0, A0A068U8F0, A0A068UG30, A0A068UKF0, A0A068UMB9, A0A068UMD1, A0A068UME2, A0A068UN63, A0A068UUI0, A0A068UZF8, A0A068VA11, A0A068VEV2, A0A068VKE5, A0A068VMC8
Protein sumoylation: A0A068TM09, A0A068TU36, A0A068U2Y0, A0A068U8F0, A0A068UG30, A0A068UMD1, A0A068UME2, A0A068UUI0, A0A068UZF8, A0A068VA11, A0A068VKE5
Protein sumoylation: A0A068TM09, A0A068U2Y0, A0A068U8F0, A0A068UG30, A0A068VA11, A0A068VKE5
Structural constituent of chromatin, and PKMTs methylate histone lysines: A0A068TM04, A0A068TME9, A0A068TMT0, A0A068TNQ8, A0A068TNX4, A0A068TU52, A0A068TU84, A0A068TYX8, A0A068U0F9, A0A068U1M1, A0A068U1W4, A0A068U4Q2, A0A068U5A5, A0A068U5X3, A0A068U7A9, A0A068U7F1, A0A068U7I1, A0A068U9A5, A0A068U9U6, A0A068UA09, A0A068UA10, A0A068UBF8, A0A068UED0, A0A068UFK9, A0A068UG92, A0A068UGC8, A0A068UGD8, A0A068UH90, A0A068UHA2, A0A068UJK0, A0A068UKA1, A0A068UKE3, A0A068UKH0, A0A068UL21, A0A068UL95, A0A068ULF0, A0A068ULG1, A0A068UM82, A0A068UNB3, A0A068URE4, A0A068USU6, A0A068UUN1, A0A068UWU1, A0A068UX84, A0A068V591, A0A068V8E9, A0A068V9Q5, A0A068VA18, A0A068VAC4, A0A068VC55, A0A068VD79, A0A068VD97, A0A068VFR1, A0A068VFX7, A0A068VGQ6, A0A068VIW3, A0A068VKB6, A0A068VMX9, A0A068VQF8
Structural constituent of chromatin, and PKMTs methylate histone lysines: A0A068TM04, A0A068TME9, A0A068TMT0, A0A068TNQ8, A0A068TNX4, A0A068TU52, A0A068TU84, A0A068TYX8, A0A068U0F9, A0A068U1M1, A0A068U1W4, A0A068U4Q2, A0A068U5A5, A0A068U5X3, A0A068U7A9, A0A068U7F1, A0A068U7I1, A0A068U9A5, A0A068U9U6, A0A068UA09, A0A068UA10, A0A068UBF8, A0A068UED0, A0A068UFK9, A0A068UG92, A0A068UGC8, A0A068UGD8, A0A068UH90, A0A068UHA2, A0A068UJK0, A0A068UKA1, A0A068UKE3, A0A068UL21, A0A068UL95, A0A068ULF0, A0A068ULG1, A0A068URE4, A0A068USU6, A0A068UUN1, A0A068UWU1, A0A068V591, A0A068V8E9, A0A068V9Q5, A0A068VA18, A0A068VAC4, A0A068VC55, A0A068VD79, A0A068VD97, A0A068VFR1, A0A068VFX7, A0A068VGQ6, A0A068VIW3, A0A068VKB6, A0A068VMX9
